# Phagosome - Balaenoptera musculus (blue whale)
KEGG pathway bmus04145
Organism: Balaenoptera musculus (blue whale) (Eukaryotes > Animals > Mammals > Artiodactyla)
Derived from the reference map by orthology, which does not show that the pathway is active here.
Class: Cellular Processes > Transport and catabolism

[Interactions and regulation (reference wiring, genes placed by orthology)]
* The complex of EEA1 + RAB5A group (RAB5A, RAB5B, RAB5C, 118895818 [RAB5A], 118895832 [RAB5B]) binds PIK3C3.
* The complex of DYNC1H1 group (DYNC1H1, DYNC2H1, DYNC1I2, DYNC1I1, DYNC1LI2, DYNC1LI1) + RAB7A/RAB7B + RILP binds the complex of TUBAL3 group (TUBAL3, TUBA1B, TUBA8, TUBA1A, 118880353 [TUBA], 118892824 [TUBA], 118898292 [TUBA], 118898366 [TUBA], 118900539 [TUBA], 118901897 [TUBA]) + TUBB6 group (TUBB6, TUBB1, TUBB4A, TUBB4B, TUBB, TUBB2A, 118884649 [TUBB], 118903431 [TUBB]).
* TUBAL3 group binds TUBB6 group.

[Genes]
* PIK3C3 (118879949): phosphatidylinositol 3-kinase catalytic subunit type 3 isoform X1 [K00914; EC 2.7.1.137]
* PIKFYVE (118898090): 1-phosphatidylinositol 3-phosphate 5-kinase isoform X1 [K00921; EC 2.7.1.150]
* PIK3CD (118892181): phosphatidylinositol 4,5-bisphosphate 3-kinase catalytic subunit delta isoform isoform X1 [K00922; EC 2.7.1.153]
* PIK3CA (118894592): LOW QUALITY PROTEIN: phosphatidylinositol 4,5-bisphosphate 3-kinase catalytic subunit alpha isoform [K00922; EC 2.7.1.153]
* PIK3CB (118894671): phosphatidylinositol 4,5-bisphosphate 3-kinase catalytic subunit beta isoform isoform X1 [K00922; EC 2.7.1.153]
* ALPL (118885842): alkaline phosphatase, tissue-nonspecific isozyme [K01077; EC 3.1.3.1]
* ALPI (118898151): intestinal-type alkaline phosphatase isoform X1 [K01077; EC 3.1.3.1]
* 118890520: cathepsin G-like [K01319; EC 3.4.21.20]
* 118890521: cathepsin G-like [K01319; EC 3.4.21.20]
* ELANE (118892699): neutrophil elastase isoform X1 [K01327; EC 3.4.21.37]
* PRTN3 (118892656): myeloblastin [K01350; EC 3.4.21.76]
* CTSB (118897175): cathepsin B isoform X1 [K01363; EC 3.4.22.1]
* CTSL (118896331): procathepsin L isoform X1 [K01365; EC 3.4.22.15]
* 118897336: procathepsin L isoform X1 [K01365; EC 3.4.22.15]
* CTSS (118899772): cathepsin S [K01368; EC 3.4.22.27]
* CTSK (118902912): cathepsin K [K01371; EC 3.4.22.38]
* CTSD (118899161): cathepsin D [K01379; EC 3.4.23.5]
* MMP8 (118899662): neutrophil collagenase [K01402; EC 3.4.24.34]
* MMP9 (118881213): matrix metalloproteinase-9 [K01403; EC 3.4.24.35]
* DNM1 (118896470): dynamin-1 isoform X1 [K01528; EC 3.6.5.5]
* DNM3 (118898992): dynamin-3 isoform X1 [K01528; EC 3.6.5.5]
* ATP6V1H (118883727): V-type H+-transporting ATPase subunit H [K02144]
* ATP6V1A (118894824): V-type proton ATPase catalytic subunit A [K02145; EC 7.1.2.2]
* ATP6V0D2 (118883236): V-type H+-transporting ATPase subunit d [K02146]
* ATP6V0D1 (118885538): V-type H+-transporting ATPase subunit d [K02146]
* 118880812: V-type proton ATPase subunit B, brain isoform-like [K02147]
* 118896969: V-type proton ATPase subunit B, brain isoform [K02147]
* 118897528: V-type proton ATPase subunit B, brain isoform-like [K02147]
* ATP6V1B1 (118906026): V-type proton ATPase subunit B, kidney isoform [K02147]
* ATP6V1C1 (118883606): V-type H+-transporting ATPase subunit C [K02148]
* ATP6V1C2 (118905952): V-type H+-transporting ATPase subunit C [K02148]
* ATP6V1D (118889788): V-type H+-transporting ATPase subunit D [K02149]
* 118898094: V-type H+-transporting ATPase subunit D [K02149]
* ATP6V1E1 (118901721): V-type H+-transporting ATPase subunit E [K02150]
* ATP6V1E2 (118905711): V-type H+-transporting ATPase subunit E [K02150]
* ATP6V1F (118900776): V-type H+-transporting ATPase subunit F [K02151]
* ATP6V1G3 (118881590): V-type H+-transporting ATPase subunit G [K02152]
* 118889142: V-type H+-transporting ATPase subunit G [K02152]
* ATP6V1G1 (118896663): V-type H+-transporting ATPase subunit G [K02152]
* ATP6V1G2 (118904318): V-type H+-transporting ATPase subunit G [K02152]
* ATP6V0E1 (118893355): V-type proton ATPase subunit e 1 [K02153]
* ATP6V0E2 (118901291): V-type proton ATPase subunit e 2 [K02153]
* ATP6V0A1 (118886937): V-type proton ATPase 116 kDa subunit a1 isoform X1 [K02154]
* TCIRG1 (118900199): V-type proton ATPase 116 kDa subunit a3 [K02154]
* ATP6V0A4 (118901229): V-type proton ATPase 116 kDa subunit a isoform X1 [K02154]
* ATP6V0A2 (118906865): V-type proton ATPase 116 kDa subunit a2 [K02154]
* ATP6V0C (118881186): V-type H+-transporting ATPase 16kDa proteolipid subunit [K02155]
* PIK3R1 (118891709): phosphatidylinositol 3-kinase regulatory subunit alpha isoform X1 [K02649]
* PIK3R2 (118892996): phosphatidylinositol 3-kinase regulatory subunit beta isoform X1 [K02649]
* 118901944: phosphatidylinositol 3-kinase regulatory subunit gamma [K02649]
* 118900859: V-type H+-transporting ATPase 21kDa proteolipid subunit [K03661]
* ATP6V0B (118906940): V-type H+-transporting ATPase 21kDa proteolipid subunit [K03661]
* ATP6AP1 (118888576): V-type H+-transporting ATPase S1 subunit [K03662]
* C3 (118892101): complement C3 [K03990]
* MBL2 (118882930): mannose-binding lectin [K03991]
* 118883020: mannose-binding lectin [K03991]
* CR1 (118884475): complement component (3b/4b) receptor 1 [K04011]
* CD14 (118892438): monocyte differentiation antigen CD14 [K04391]
* RAC1 (118881721): ras-related C3 botulinum toxin substrate 1 isoform X1 [K04392]
* 118904177: ras-related C3 botulinum toxin substrate 1-like [K04392]
* DCTN1 (118905876): dynactin 1 [K04648]
* THBS3 (118883520): thrombospondin-3 isoform X1 [K04659]
* COMP (118892667): cartilage oligomeric matrix protein [K04659]
* THBS4 (118893419): thrombospondin-4 [K04659]
* THBS2 (118905131): thrombospondin-2 isoform X1 [K04659]
* CFTR (118901296): cystic fibrosis transmembrane conductance regulator isoform X1 [K05031; EC 5.6.1.6]
* TLR1 (118895695): toll-like receptor 1 [K05398]
* TAP1 (118904086): antigen peptide transporter 1 isoform X1 [K05653; EC 7.4.2.14]
* TAP2 (118904059): antigen peptide transporter 2 [K05654; EC 7.4.2.14]
* ACTB (118881303): actin, cytoplasmic 1 [K05692]
* ACTG1 (118886268): actin, cytoplasmic 2 [K05692]
* ITGB1 (118889619): integrin beta-1 isoform X1 [K05719]
* SYK (118897548): tyrosine-protein kinase SYK isoform X1 [K05855; EC 2.7.10.2]
* 118900697: platelet glycoprotein 4 [K06259]
* 118901172: platelet glycoprotein 4-like [K06259]
* ITGAM (118880876): integrin alpha-M [K06461]
* 118895648: low affinity immunoglobulin gamma Fc receptor III [K06463]
* ITGB2 (118894106): integrin beta-2 [K06464]
* 118895622: low affinity immunoglobulin gamma Fc receptor II-a [K06472]
* ITGA2 (118892661): integrin alpha-2 [K06481]
* ITGA5 (118902074): LOW QUALITY PROTEIN: integrin alpha-5 [K06484]
* ITGAV (118898185): integrin alpha-V isoform X1 [K06487]
* ITGB3 (118886865): integrin beta-3 [K06493]
* CD63 (118902685): CD63 antigen [K06497]
* FCGR1A (118900812): high affinity immunoglobulin gamma Fc receptor I [K06498]
* LAMP1 (118884086): lysosome-associated membrane glycoprotein 1 isoform X1 [K06528]
* LAMP2 (118888477): lysosome-associated membrane glycoprotein 2 isoform X1 [K06528]
* MSR1 (118888024): macrophage scavenger receptor 1 [K06558]
* MRC2 (118886566): mannose receptor, C type [K06560]
* MRC1 (118890478): mannose receptor, C type [K06560]
* PLA2R1 (118898310): mannose receptor, C type [K06560]
* CD209 (118892886): C-type lectin domain family 4 member L/M [K06563]
* ITGB5 (118894989): integrin beta 5 [K06588]
* 118892390: H-2 class I histocompatibility antigen, Q10 alpha chain-like isoform X1 [K06751]
* 118903642: BOLA class I histocompatibility antigen, alpha chain BL3-7-like isoform X1 [K06751]
* 118903643: LOW QUALITY PROTEIN: BOLA class I histocompatibility antigen, alpha chain BL3-7-like [K06751]
* 118903649: BOLA class I histocompatibility antigen, alpha chain BL3-7-like [K06751]
* 118903671: BOLA class I histocompatibility antigen, alpha chain BL3-7-like isoform X1 [K06751]
* 118903201: HLA class II histocompatibility antigen, DM alpha chain isoform X1 [K06752]
* 118903704: HLA class II histocompatibility antigen, DO beta chain [K06752]
* 118903744: HLA class II histocompatibility antigen, DM beta chain isoform X1 [K06752]
* 118903824: HLA class II histocompatibility antigen, DR alpha chain [K06752]
* 118903935: DLA class II histocompatibility antigen, DR-1 beta chain-like [K06752]
* 118903936: boLa class II histocompatibility antigen, DQB*0101 beta chain-like [K06752]
* 118903937: HLA class II histocompatibility antigen, DQ alpha 2 chain [K06752]
* 118903938: DLA class II histocompatibility antigen, DR-1 beta chain-like [K06752]
* 118904120: DLA class II histocompatibility antigen, DR-1 beta chain-like [K06752]
* 118904242: LOW QUALITY PROTEIN: HLA class II histocompatibility antigen, DP beta 1 chain-like [K06752]
* 118904507: HLA class II histocompatibility antigen, DO alpha chain [K06752]
* 118905421: putative V-set and immunoglobulin domain-containing-like protein IGHV4OR15-8 [K06856]
* 118881580: protein transport protein Sec61 subunit gamma [K07342]
* 118880353: tubulin alpha-3 chain [K07374]
* TUBAL3 (118889577): tubulin alpha chain-like 3 [K07374]
* 118892824: tubulin alpha-1B chain-like [K07374]
* 118898292: tubulin alpha-1D chain-like [K07374]
* 118898366: tubulin alpha-4A chain [K07374]
* 118900539: LOW QUALITY PROTEIN: tubulin alpha chain-like [K07374]
* TUBA1B (118901708): tubulin alpha-1B chain [K07374]
* TUBA8 (118901829): tubulin alpha-8 chain isoform X1 [K07374]
* 118901897: tubulin alpha-1C chain [K07374]
* TUBA1A (118901915): tubulin alpha-1A chain [K07374]
* TUBB6 (118880229): tubulin beta-6 chain isoform X1 [K07375]
* TUBB1 (118881681): tubulin beta-1 chain isoform X1 [K07375]
* 118884649: LOW QUALITY PROTEIN: uncharacterized protein LOC118884649 [K07375]
* TUBB4A (118893329): tubulin beta-4A chain [K07375]
* TUBB4B (118897010): tubulin beta-4B chain [K07375]
* 118903431: tubulin beta-2B chain isoform X1 [K07375]
* TUBB (118903637): tubulin beta chain [K07375]
* TUBB2A (118904498): tubulin beta-2A chain isoform X1 [K07375]
* RAC2 (118902105): Ras-related C3 botulinum toxin substrate 2 [K07860]
* RAB27A (118891093): Ras-related protein Rab-27A [K07885]
* RAB27B (118880219): ras-related protein Rab-27B [K07886]
* RAB5A (118894315): ras-related protein Rab-5A [K07887]
* 118895818: ras-related protein Rab-5A-like [K07887]
* 118895832: ras-related protein Rab-5B-like [K07888]
* RAB5B (118901740): ras-related protein Rab-5B [K07888]
* RAB5C (118886997): ras-related protein Rab-5C [K07889]
* RAB7A (118903434): ras-related protein Rab-7a [K07897; EC 3.6.5.2]
* RAB7B (118894652): Ras-related protein Rab-7B [K07898]
* 118885686: cytochrome b-245, alpha polypeptide [K08009]
* NCF2 (118894502): neutrophil cytosolic factor 2 [K08010]
* NCF1 (118881264): neutrophil cytosolic factor 1 [K08011]
* NCF4 (118902168): neutrophil cytosolic factor 4 [K08012]
* CANX (118891866): calnexin [K08054]
* 118883801: LOW QUALITY PROTEIN: calreticulin-like [K08057]
* CALR (118892014): calreticulin [K08057]
* 118897193: LOW QUALITY PROTEIN: calreticulin-like [K08057]
* PIK3R4 (118894365): phosphoinositide 3-kinase regulatory subunit 4 isoform X1 [K08333; EC 2.7.11.1]
* BECN2 (118886806): beclin [K08334]
* BECN1 (118887039): beclin [K08334]
* ATG12 (118892351): ubiquitin-like protein ATG12 [K08336]
* ATG7 (118903087): ubiquitin-like modifier-activating enzyme ATG7 [K08337]
* 118883574: autophagy-related protein 5 [K08339]
* ATG5 (118905456): autophagy-related protein 5 [K08339]
* GABARAPL2 (118885760): gamma-aminobutyric acid receptor-associated protein-like 2 [K08341]
* GABARAP (118886454): gamma-aminobutyric acid receptor-associated protein [K08341]
* GABARAPL1 (118901754): gamma-aminobutyric acid receptor-associated protein-like 1 [K08341]
* 118905799: gamma-aminobutyric acid receptor-associated protein-like [K08341]
* ATG4C (118881098): cysteine protease ATG4 [K08342; EC 3.4.22.-]
* ATG4A (118889214): cysteine protease ATG4 [K08342; EC 3.4.22.-]
* ATG4D (118892414): cysteine protease ATG4 [K08342; EC 3.4.22.-]
* 118892490: cysteine protease ATG4 [K08342; EC 3.4.22.-]
* ATG4B (118897880): cysteine protease ATG4 [K08342; EC 3.4.22.-]
* ATG3 (118894196): ubiquitin-like-conjugating enzyme ATG3 [K08343]
* STX7 (118904961): syntaxin-7 [K08488]
* STX18 (118895448): syntaxin 18 [K08492]
* SNAP23 (118889756): synaptosomal-associated protein 23 isoform X1 [K08508]
* VAMP7 (118889099): vesicle-associated membrane protein 7 [K08515]
* 118895689: vesicle-associated membrane protein 714-like isoform X1 [K08515]
* SEC22B (118902604): vesicle transport protein SEC22 [K08517]
* OLR1 (118901752): oxidised low-density lipoprotein receptor 1 [K08763]
* SEC61B (118896924): protein transport protein SEC61 subunit beta [K09481]
* COLEC12 (118879934): collectin sub-family member 12 [K10062]
* SFTPA1 (118882259): pulmonary surfactant-associated protein A [K10067]
* SFTPD (118883019): pulmonary surfactant-associated protein D [K10068]
* CLEC7A (118901751): C-type lectin domain family 7 member A [K10074]
* M6PR (118901497): cation-dependent mannose-6-phosphate receptor isoform X1 [K10089]
* FCN3 (118894831): ficolin [K10104]
* FCN2 (118897035): ficolin [K10104]
* 118897068: ficolin [K10104]
* TLR2 (118896009): toll-like receptor 2 [K10159]
* TLR4 (118897312): toll-like receptor 4 isoform X1 [K10160]
* TLR6 (118895694): toll-like receptor 6 [K10169]
* DYNC1H1 (118890078): cytoplasmic dynein 1 heavy chain 1 [K10413]
* DYNC2H1 (118899200): cytoplasmic dynein 2 heavy chain 1 isoform X1 [K10414]
* DYNC1I2 (118898192): dynein cytoplasmic 1 intermediate chain [K10415]
* DYNC1I1 (118900643): dynein cytoplasmic 1 intermediate chain [K10415]
* DYNC1LI2 (118885212): dynein cytoplasmic 1 light intermediate chain [K10416]
* DYNC1LI1 (118903881): dynein cytoplasmic 1 light intermediate chain [K10416]
* DYNC2LI1 (118905726): cytoplasmic dynein 2 light intermediate chain 1 isoform X1 [K10417]
* DYNLL1 (118880309): dynein light chain 1, cytoplasmic [K10418]
* DYNLL2 (118886719): dynein light chain 2, cytoplasmic [K10418]
* 118890575: dynein light chain 1, cytoplasmic-like [K10418]
* 118898976: dynein light chain 1, cytoplasmic-like [K10418]
* DYNLRB1 (118880964): dynein light chain roadblock-type 1 [K10419]
* DYNLRB2 (118885429): dynein light chain roadblock-type 2 [K10419]
* 118890769: dynein light chain roadblock-type 1 [K10419]
* 118887482: dynein light chain Tctex-type 1-like [K10420]
* DYNLT3 (118889107): dynein light chain Tctex-type 3 [K10420]
* DYNLT1 (118904904): dynein light chain Tctex-type 1 isoform X1 [K10420]
* DCTN2 (118901768): dynactin 2 [K10424]
* DCTN3 (118897283): dynactin 3 [K10425]
* DCTN4 (118892364): dynactin 4 [K10426]
* DCTN5 (118881044): dynactin 5 [K10427]
* DCTN6 (118887998): dynactin 6 [K10428]
* MAP1LC3C (118881898): microtubule-associated protein 1 light chain [K10435]
* MAP1LC3A (118881998): microtubule-associated protein 1 light chain [K10435]
* MAP1LC3B (118885615): microtubule-associated protein 1 light chain [K10435]
* MPO (118886850): myeloperoxidase [K10789; EC 1.11.2.2]
* SEC61A2 (118891285): protein transport protein SEC61 subunit alpha [K10956]
* SEC61A1 (118903477): protein transport protein SEC61 subunit alpha [K10956]
* ANPEP (118891289): aminopeptidase N [K11140; EC 3.4.11.2]
* HGS (118886733): hepatocyte growth factor-regulated tyrosine kinase substrate [K12182]
* EEA1 (118901800): early endosome antigen 1 [K12478]
* 118895655: low affinity immunoglobulin gamma Fc receptor II-b [K12560]
* NOS1 (118880040): LOW QUALITY PROTEIN: nitric oxide synthase, brain [K13240; EC 1.14.13.39]
* STX4 (118881918): syntaxin-4 isoform X1 [K13502]
* VAMP2 (118887285): vesicle-associated membrane protein 2 [K13504]
* VAMP3 (118903020): vesicle-associated membrane protein 3 [K13505]
* STX12 (118902592): syntaxin-12 [K13813]
* CORO1A (118880510): coronin-1A [K13882]
* RILP (118887472): Rab-interacting lysosomal protein [K13883]
* MARCO (118898569): macrophage receptor with collagenous structure [K13884]
* SCARB1 (118879870): scavenger receptor class B member 1 isoform X1 [K13885]
* LYZ (118902721): lysozyme C [K13915; EC 3.2.1.17]
* ALB (118895534): albumin [K16141]
* ACTR1A (118882951): alpha-centractin [K16575]
* ACTR1B (118906242): beta-centractin isoform X1 [K16575]
* ACTR10 (118890771): actin-related protein 10 [K16576]
* THBS1 (118889690): thrombospondin 1 [K16857]
* LTF (118903929): lactotransferrin isoform X1 [K17283; EC 3.4.21.-]
* ATG16L1 (118898060): autophagy-related protein 16-1 [K17890]
* RUBCN (118894118): run domain Beclin-1 interacting and cysteine-rich containing protein [K19330]
* RABGEF1 (118880550): Rab5 GDP/GTP exchange factor [K20131]
* OSBPL1A (118880125): oxysterol-binding protein-related protein 1/2 [K20174]
* OSBPL2 (118881324): oxysterol-binding protein-related protein 1/2 [K20174]
* VPS11 (118899015): vacuolar protein sorting-associated protein 11 [K20179]
* VPS16 (118881122): vacuolar protein sorting-associated protein 16 [K20180]
* VPS18 (118890533): vacuolar protein sorting-associated protein 18 [K20181]
* VPS33A (118906760): vacuolar protein sorting-associated protein 33A [K20182]
* VPS39 (118891310): Vam6/Vps39-like protein vacuolar protein sorting-associated protein 39 [K20183]
* VPS41 (118900852): vacuolar protein sorting-associated protein 41 [K20184]
* MON1B (118885268): vacuolar fusion protein MON1 [K20195]
* MON1A (118904468): vacuolar fusion protein MON1 [K20195]
* ATG16L2 (118899151): autophagy-related protein 16-2 [K20868]
* LCN2 (118896315): lipocalin 2 [K21129]
* UVRAG (118899276): UV radiation resistance-associated gene protein [K21249]
* CYBB (118888604): NADPH oxidase 2 [K21421; EC 1.-.-.-]
* HVCN1 (118880001): voltage-gated hydrogen channel 1 [K22644]
* DNM2 (118891881): dynamin-2 isoform X1 [K23484; EC 3.6.5.5]
* AZU1 (118892657): azurocidin [K24665]
* BPI (118881272): bactericidal permeability-increasing protein [K25374]
* TIMD4 (118892855): T-cell immunoglobulin and mucin domain-containing protein 4 [K26936]
* CCZ1 (118881564): vacuolar fusion protein CCZ1, animal type [K27045]
* GAPVD1 (118896643): GTPase-activating protein and VPS9 domain-containing protein 1 [K27566]
